Ergosterol biosynthesis in Saccharomyces arboricola H-6

Class: Steroid metabolism. Proteins placed by automatic annotation (unreviewed entries).

Sub-pathway: ergosterol from zymosterol
Step 1 of 5: sterol 24-C-methyltransferase (EC 2.1.1.41). Genes: SU7_2486 (J8PJW8)
  zymosterol + S-adenosyl-L-methionine = fecosterol + S-adenosyl-L-homocysteine + H(+) [RHEA:21128]

Not placed at a step:
Other members. Genes: SU7_0712 (J8Q6C3)
